Glycogen biosynthesis in Novipirellula aureliae

Class: Glycan biosynthesis. Proteins placed by automatic annotation (unreviewed entries).

Member: glucose-1-phosphate adenylyltransferase (EC 2.7.7.27). Genes: glgC_2 (Q31b_26430, A0A5C6DY77)
  alpha-D-glucose 1-phosphate + ATP + H(+) = ADP-alpha-D-glucose + diphosphate [RHEA:12120]
Member: starch synthase (EC 2.4.1.21). Genes: glgA_1 (Q31b_16170, A0A5C6E565)
  [(1->4)-alpha-D-glucosyl](n) + ADP-alpha-D-glucose = [(1->4)-alpha-D-glucosyl](n+1) + ADP + H(+) [RHEA:18189]
Other members. Genes: glgB_1 (Q31b_02340, A0A5C6E5X1), glgB_2 (Q31b_07840, A0A5C6E9T7), glgC_1 (Q31b_09340, A0A5C6EA79)
